Pathway: Porphyrin metabolism - Alcaligenes ammonioxydans
KEGG pathway aamm00860
Organism: Alcaligenes ammonioxydans (Prokaryotes > Bacteria > Betaproteobacteria > Alcaligenes)
The steps and any description are KEGG's general ones. This genome's genes are matched to them by orthology.
Class: Metabolism > Metabolism of cofactors and vitamins

Heme biosynthesis, plants and bacteria, glutamate => heme (module M00121, complete in this genome)
Step 1: L-Glutamate => L-Glutamyl-tRNA(Glu). tRNA(Glu) + L-Glutamate + ATP <=> L-Glutamyl-tRNA(Glu) + Diphosphate + AMP (R05578, EC 6.1.1.17). Catalysed by glutamyl-tRNA synthetase: FE795_14380.
Step 2: L-Glutamyl-tRNA(Glu) => (S)-4-Amino-5-oxopentanoate. L-Glutamyl-tRNA(Glu) + NADPH + H+ <=> (S)-4-Amino-5-oxopentanoate + tRNA(Glu) + NADP+ (R04109, EC 1.2.1.70). Catalysed by glutamyl-tRNA reductase: FE795_15475.
Step 3: (S)-4-Amino-5-oxopentanoate => 5-Aminolevulinate. 5-Aminolevulinate <=> (S)-4-Amino-5-oxopentanoate (R02272, EC 5.4.3.8). Catalysed by glutamate-1-semialdehyde 2,1-aminomutase: hemL (FE795_14540).
Step 4: 5-Aminolevulinate => Porphobilinogen. 2 5-Aminolevulinate <=> Porphobilinogen + 2 H2O (R00036, EC 4.2.1.24). Catalysed by porphobilinogen synthase: hemB (FE795_16615).
Step 5: Porphobilinogen => Hydroxymethylbilane. 4 Porphobilinogen + H2O <=> Hydroxymethylbilane + 4 Ammonia (R00084, EC 2.5.1.61). Catalysed by hydroxymethylbilane synthase: hemC (FE795_10225).
Step 6: Hydroxymethylbilane => Uroporphyrinogen III. Hydroxymethylbilane <=> Uroporphyrinogen III + H2O (R03165, EC 4.2.1.75). Catalysed by uroporphyrinogen-III synthase: FE795_10220.
Step 7: Uroporphyrinogen III => Coproporphyrinogen III. Uroporphyrinogen III <=> Coproporphyrinogen III + 4 CO2 (R03197, EC 4.1.1.37). Catalysed by uroporphyrinogen decarboxylase: FE795_01665.
Step 8: Coproporphyrinogen III => Protoporphyrinogen IX. Coproporphyrinogen III + Oxygen <=> Protoporphyrinogen IX + 2 CO2 + 2 H2O (R03220, EC 1.3.3.3). Catalysed by coproporphyrinogen III oxidase: hemF (FE795_11695). Alternatively: Coproporphyrinogen III + 2 S-Adenosyl-L-methionine <=> Protoporphyrinogen IX + 2 CO2 + 2 L-Methionine + 2 5'-Deoxyadenosine (R06895, EC 1.3.98.3). Catalysed by oxygen-independent coproporphyrinogen III oxidase: hemN (FE795_10355).
Step 9: Protoporphyrinogen IX => Protoporphyrin. Protoporphyrinogen IX + 3 Acceptor <=> Protoporphyrin + 3 Reduced acceptor (R12605, EC 1.3.99.-). Catalysed by protoporphyrinogen IX oxidase: FE795_11865.
Step 10: Protoporphyrin => Heme. Protoporphyrin + Fe2+ <=> Heme + 2 H+ (R00310, EC 4.98.1.1). Catalysed by protoporphyrin/coproporphyrin ferrochelatase: FE795_12720.

Siroheme biosynthesis, glutamyl-tRNA => siroheme (module M00846, complete in this genome)
Step 1: L-Glutamyl-tRNA(Glu) => (S)-4-Amino-5-oxopentanoate. Reaction R04109 (FE795_15475), as in step 2 of module M00121.
Step 2: (S)-4-Amino-5-oxopentanoate => 5-Aminolevulinate. Reaction R02272 (hemL), as in step 3 of module M00121.
Step 3: 5-Aminolevulinate => Porphobilinogen. Reaction R00036 (hemB), as in step 4 of module M00121.
Step 4: Porphobilinogen => Hydroxymethylbilane. Reaction R00084 (hemC), as in step 5 of module M00121.
Step 5: Hydroxymethylbilane => Uroporphyrinogen III. Reaction R03165 (FE795_10220), as in step 6 of module M00121.
Step 6: Uroporphyrinogen III => Precorrin 2. 2 S-Adenosyl-L-methionine + Uroporphyrinogen III <=> 2 S-Adenosyl-L-homocysteine + Precorrin 2 (R03194, EC 2.1.1.107). Catalysed by uroporphyrin-III C-methyltransferase / precorrin-2 dehydrogenase / sirohydrochlorin ferrochelatase: FE795_10505, cobA (FE795_16845); uroporphyrin-III C-methyltransferase: cobA (FE795_10470); uroporphyrin-III C-methyltransferase: FE795_10215.
Step 7: Precorrin 2 => Sirohydrochlorin. Precorrin 2 + NAD+ <=> Sirohydrochlorin + NADH + H+ (R03947, EC 1.3.1.76). Catalysed by uroporphyrin-III C-methyltransferase / precorrin-2 dehydrogenase / sirohydrochlorin ferrochelatase: FE795_10505, cobA.
Step 8: Sirohydrochlorin => Siroheme. Siroheme + 2 H+ <=> Fe2+ + Sirohydrochlorin (R02864, EC 4.99.1.4). Catalysed by uroporphyrin-III C-methyltransferase / precorrin-2 dehydrogenase / sirohydrochlorin ferrochelatase: FE795_10505, cobA.

Further reactions
  Cob(II)yrinate a,c diamide => Adenosyl cobyrinate a,c diamide. 2 ATP + 2 Cob(II)yrinate a,c diamide + [Reduced NADPH---hemoprotein reductase] <=> 2 Triphosphate + 2 Adenosyl cobyrinate a,c diamide + [Oxidized NADPH---hemoprotein reductase] (R12184, EC 2.5.1.17). Catalysed by cob(I)alamin adenosyltransferase: FE795_01850.
  Coproporphyrin III => Fe-coproporphyrin III. Fe-coproporphyrin III + 2 H+ <=> Coproporphyrin III + Fe2+ (R11329, EC 4.99.1.9). Catalysed by protoporphyrin/coproporphyrin ferrochelatase: FE795_12720.
  Siroheme => 12,18-Didecarboxysiroheme. Siroheme <=> 12,18-Didecarboxysiroheme + 2 CO2 (R12000, EC 4.1.1.111). Catalysed by siroheme decarboxylase: FE795_10485, FE795_10490, FE795_10495.
  Cob(I)yrinate a,c diamide => Adenosyl cobyrinate a,c diamide. Cob(I)yrinate a,c diamide + ATP <=> Adenosyl cobyrinate a,c diamide + Triphosphate (R05220, EC 2.5.1.17). Catalysed by cob(I)alamin adenosyltransferase: FE795_01850.
  Uroporphyrinogen I => Coproporphyrinogen I. Uroporphyrinogen I <=> Coproporphyrinogen I + 4 CO2 (R04972, EC 4.1.1.37). Catalysed by uroporphyrinogen decarboxylase: FE795_01665.
  Fe2+ => Fe3+. Oxygen + 4 Fe2+ + 4 H+ <=> 4 Fe3+ + 2 H2O (R00078, EC 1.16.3.1). Catalysed by bacterioferritin: bfr (FE795_00755), bfr (FE795_06790), FE795_16530.
  Heme => Heme O. Heme + H2O + trans,trans-Farnesyl diphosphate <=> Heme O + Diphosphate (R07411, EC 2.5.1.141). Catalysed by heme o synthase: FE795_16275.
  Heme O => Heme A. Heme O + H2O + 2 Acceptor <=> Heme A + 2 Reduced acceptor (R07412, EC 1.17.99.9). Catalysed by heme a synthase: FE795_16270.
  Heme => Biliverdin-IX-delta + Fe2+. Heme + 3 Reduced acceptor + 3 Oxygen <=> Biliverdin-IX-delta + CO + Fe2+ + 3 Acceptor + 3 H2O (R11816, EC 1.14.99.58). Catalysed by heme oxygenase (biliverdin-IX-beta and delta-forming): FE795_15030.
  Heme => Biliverdin-IX-beta + Fe2+. Heme + 3 Reduced acceptor + 3 Oxygen <=> Biliverdin-IX-beta + CO + Fe2+ + 3 Acceptor + 3 H2O (R11817, EC 1.14.99.58). Catalysed by heme oxygenase (biliverdin-IX-beta and delta-forming): FE795_15030.
  Dihydro-heme d1 => Heme d1. Dihydro-heme d1 + Acceptor <=> Heme d1 + Reduced acceptor (R12698). Catalysed by dihydro-heme d1 dehydrogenase: FE795_10515.
  Cob(I)alamin => Cobamide coenzyme. ATP + Cob(I)alamin <=> Triphosphate + Cobamide coenzyme (R01492, EC 2.5.1.17). Catalysed by cob(I)alamin adenosyltransferase: FE795_01850.
  Cobinamide => Adenosyl cobinamide. ATP + Cobinamide <=> Triphosphate + Adenosyl cobinamide (R07268, EC 2.5.1.17). Catalysed by cob(I)alamin adenosyltransferase: FE795_01850.

Modules complete in this genome
  Heme biosynthesis, plants and bacteria, glutamate => heme (M00121)
  Siroheme biosynthesis, glutamyl-tRNA => siroheme (M00846)
